Organism: Plasmodium relictum. Proteins placed by automatic annotation (unreviewed entries).

Other members. Genes: PIGM (PRELSG_0011400, A0A1J1GL20), PRELSG_0708400 (A0A1J1H3J7), GPI8 (PRELSG_0925900, A0A1J1H5H0), PIGA (PRELSG_0616100, A0A1J1H6G3), PIGH (PRELSG_0938800, A0A1J1H6X0), PRELSG_1462400 (A0A1J1HBL2), PRELSG_1123600 (A0A1J1HBU2), PRELSG_1266100 (A0A1J1HEC7)

Pathway: glycosylphosphatidylinositol-anchor biosynthesis (glycolipid biosynthesis) in Plasmodium relictum.
